Adenosylcobalamin biosynthesis in Pseudomonas jinjuensis

Class: Cofactor biosynthesis. Proteins placed by automatic annotation (unreviewed entries).

Sub-pathway: adenosylcobalamin from cob(II)yrinate a,c-diamide
Step 2 of 7: corrinoid adenosyltransferase (EC 2.5.1.17). Genes: SAMN05216193_10893 (A0A1H0H655)
  2 cob(II)yrinate a,c diamide + reduced [electron-transfer flavoprotein] + 2 ATP = 2 adenosylcob(III)yrinate a,c-diamide + 2 triphosphate + oxidized [electron-transfer flavoprotein] + 3 H(+) [RHEA:11528]
  2 cob(II)alamin + reduced [electron-transfer flavoprotein] + 2 ATP = 2 adenosylcob(III)alamin + 2 triphosphate + oxidized [electron-transfer flavoprotein] + 3 H(+) [RHEA:28671]
Step 2 of 7: corrinoid adenosyltransferase (EC 2.5.1.17). Genes: SAMN05216193_11971 (A0A1H0P2G8)
  2 cob(II)alamin + reduced [electron-transfer flavoprotein] + 2 ATP = 2 adenosylcob(III)alamin + 2 triphosphate + oxidized [electron-transfer flavoprotein] + 3 H(+) [RHEA:28671]
  2 cob(II)yrinate a,c diamide + reduced [electron-transfer flavoprotein] + 2 ATP = 2 adenosylcob(III)yrinate a,c-diamide + 2 triphosphate + oxidized [electron-transfer flavoprotein] + 3 H(+) [RHEA:11528]
Step 5 of 7: adenosylcobinamide-phosphate guanylyltransferase (EC 2.7.7.62); adenosylcobinamide kinase (EC 2.7.1.156). Genes: SAMN05216193_10888 (A0A1H0H6B9)
  adenosylcob(III)inamide phosphate + GTP + H(+) = adenosylcob(III)inamide-GDP + diphosphate [RHEA:22712]
  adenosylcob(III)inamide + GTP = adenosylcob(III)inamide phosphate + GDP + H(+) [RHEA:15765]
  adenosylcob(III)inamide + ATP = adenosylcob(III)inamide phosphate + ADP + H(+) [RHEA:15769]
Step 7 of 7: adenosylcobinamide-GDP ribazoletransferase (EC 2.7.8.26). Genes: cobS (SAMN05216193_10885, A0A1H0H5I3)
  alpha-ribazole + adenosylcob(III)inamide-GDP = adenosylcob(III)alamin + GMP + H(+) [RHEA:16049]
  alpha-ribazole 5'-phosphate + adenosylcob(III)inamide-GDP = adenosylcob(III)alamin 5'-phosphate + GMP + H(+) [RHEA:23560]

Sub-pathway: precorrin-2 from uroporphyrinogen III
Step 1 of 1: uroporphyrinogen-III C-methyltransferase (EC 2.1.1.107); precorrin-2 dehydrogenase (EC 1.3.1.76); sirohydrochlorin ferrochelatase (EC 4.99.1.4). Genes: cysG (SAMN05216193_111105, A0A1H0JK40)
  uroporphyrinogen III + 2 S-adenosyl-L-methionine = precorrin-2 + 2 S-adenosyl-L-homocysteine + H(+) [RHEA:32459]
  precorrin-2 + NAD(+) = sirohydrochlorin + NADH + 2 H(+) [RHEA:15613]
  siroheme + 2 H(+) = sirohydrochlorin + Fe(2+) [RHEA:24360]

Not placed at a step:
Member: threonine-phosphate decarboxylase (EC 4.1.1.81). Genes: SAMN05216193_10890 (A0A1H0H628)
  O-phospho-L-threonine + H(+) = (R)-1-aminopropan-2-yl phosphate + CO2 [RHEA:11492]
Other members. Genes: cobD (SAMN05216193_10891, A0A1H0H5N1), cobQ (SAMN05216193_10889, A0A1H0H5S8)
